Organism: Beta vulgaris
Source: MapMan bin assignment (PLAZA 5.0)

Genes assigned to this bin (2):
- EL10Ac6g15264
- EL10Ac3g05127

MapMan bin: Protein homeostasis > autophagy > initiation complex > accessory component ATG13
Identifier: 19.3.1.2
Parent bin: Protein homeostasis > autophagy > initiation complex
